Organism: Thellungiella parvula
Source: PlantRegMap
Method: promoter motif matches that lie in conserved elements or pass the FunTFBS conservation filter

Targets with a functional binding site (FunTFBS) (23):
Tp1g15720, Tp1g17150, Tp1g22630, Tp1g38750, Tp2g07890, Tp2g23120, Tp2g23200, Tp2g28760, Tp2g29750, Tp3g19650, Tp4g21820, Tp4g28830, Tp5g00380, Tp5g04210, Tp5g05790, Tp5g08700, Tp5g13410, Tp5g22470, Tp5g24520, Tp5g25990, Tp5g32600, Tp6g21350, Tp6g22740

Targets with a motif in a conserved element (108):
Tp7g20840, Tp5g20370, Tp5g29170, Tp7g27350, Tp5g08600, Tp2g05000, Tp1g31990, Tp3g23430, Tp2g16580, Tp2g04800, Tp7g25770, Tp1g21660, Tp4g24540, Tp7g26220, Tp4g27700, Tp7g23920, Tp6g27350, Tp2g26810, Tp2g27180, Tp6g17070, Tp3g04500, Tp5g07460, Tp5g29450, Tp3g02780, Tp3g06430,
Tp4g28400, Tp5g24610, Tp2g09290, Tp1g37370, Tp1g37510, Tp5g10080, Tp3g31170, Tp7g28380, Tp6g13560, Tp2g24290, Tp6g40770, Tp1g08160, Tp7g24080, Tp6g38190, Tp3g16480, Tp6g05620, Tp3g00240, Tp6g37600, Tp3g16040, Tp3g23440, Tp6g22580, Tp6g03300, Tp7g28440, Tp1g12610, Tp6g27950,
Tp7g37000, Tp5g29890, Tp5g10890, Tp4g17290, Tp1g05350, Tp6g13480, Tp5g10310, Tp3g20170, Tp6g37640, Tp4g10970, Tp7g02870, Tp4g21830, Tp7g10990, Tp7g27360, Tp5g04260, Tp4g24820, Tp3g20550, Tp3g29120, Tp4g18530, Tp4g19940, Tp2g18730, Tp2g04680, Tp3g00170, Tp2g17320, Tp6g40150,
Tp6g16190, Tp4g27070, Tp1g34440, Tp2g22470, Tp1g17990, Tp5g04270, Tp1g00460, Tp5g24060, Tp1g05360, Tp6g12300, Tp5g13670, Tp2g30360, Tp1g15980, Tp3g30100, Tp5g07160, Tp2g13420, Tp3g06440, Tp1g15370, Tp2g08900, Tp2g25240, Tp3g15580, Tp5g27870, Tp3g16140, Tp3g10210, Tp4g00150,
Tp3g11200, Tp1g18300, Tp7g26260, Tp6g37510, Tp4g21540, Tp3g04510, Tp6g35510, Tp5g14500

Regulon: Tp4g23050 targets
